Lysine biosynthesis - Alloacidobacterium dinghuense
KEGG pathway adin00300
Organism: Alloacidobacterium dinghuense (Prokaryotes > Bacteria > Acidobacteriota > Alloacidobacterium)
Genes are placed on KEGG's reference pathway by orthology. The organism may not use every step.
Class: Metabolism > Amino acid metabolism

Lysine biosynthesis, succinyl-DAP pathway, aspartate => lysine (module M00016, complete in this genome):
Step 1: L-Aspartate => 4-Phospho-L-aspartate. ATP + L-Aspartate <=> ADP + 4-Phospho-L-aspartate (R00480, EC 2.7.2.4). Catalysed by aspartate kinase: lysC (H7849_00390).
Step 2: 4-Phospho-L-aspartate => L-Aspartate 4-semialdehyde. L-Aspartate 4-semialdehyde + Orthophosphate + NADP+ <=> 4-Phospho-L-aspartate + NADPH + H+ (R02291, EC 1.2.1.11). Catalysed by aspartate-semialdehyde dehydrogenase: asd (H7849_00395), H7849_01085.
Step 3: L-Aspartate 4-semialdehyde => (2S,4S)-4-Hydroxy-2,3,4,5-tetrahydrodipicolinate. L-Aspartate 4-semialdehyde + Pyruvate <=> (2S,4S)-4-Hydroxy-2,3,4,5-tetrahydrodipicolinate + H2O (R10147, EC 4.3.3.7). Catalysed by 4-hydroxy-tetrahydrodipicolinate synthase: H7849_12095, H7849_00380.
Step 4: (2S,4S)-4-Hydroxy-2,3,4,5-tetrahydrodipicolinate => 2,3,4,5-Tetrahydrodipicolinate. 2,3,4,5-Tetrahydrodipicolinate + NAD+ + H2O <=> (2S,4S)-4-Hydroxy-2,3,4,5-tetrahydrodipicolinate + NADH + H+ (R04198, EC 1.17.1.8). Catalysed by 4-hydroxy-tetrahydrodipicolinate reductase: H7849_00385. Alternatively: 2,3,4,5-Tetrahydrodipicolinate + NADP+ + H2O <=> (2S,4S)-4-Hydroxy-2,3,4,5-tetrahydrodipicolinate + NADPH + H+ (R04199, EC 1.17.1.8). Catalysed by 4-hydroxy-tetrahydrodipicolinate reductase: H7849_00385.
Step 5: 2,3,4,5-Tetrahydrodipicolinate => N-Succinyl-2-L-amino-6-oxoheptanedioate. Succinyl-CoA + 2,3,4,5-Tetrahydrodipicolinate + H2O <=> CoA + N-Succinyl-2-L-amino-6-oxoheptanedioate (R04365, EC 2.3.1.117). Catalysed by 2,3,4,5-tetrahydropyridine-2,6-dicarboxylate N-succinyltransferase: H7849_00370.
Step 6: N-Succinyl-2-L-amino-6-oxoheptanedioate <=> N-Succinyl-LL-2,6-diaminoheptanedioate. N-Succinyl-LL-2,6-diaminoheptanedioate + 2-Oxoglutarate <=> N-Succinyl-2-L-amino-6-oxoheptanedioate + L-Glutamate (R04475, EC 2.6.1.17). Catalysed by acetylornithine/N-succinyldiaminopimelate aminotransferase: H7849_08165.
Step 7: N-Succinyl-LL-2,6-diaminoheptanedioate => LL-2,6-Diaminoheptanedioate. N-Succinyl-LL-2,6-diaminoheptanedioate + H2O <=> Succinate + LL-2,6-Diaminoheptanedioate (R02734, EC 3.5.1.18). Catalysed by succinyl-diaminopimelate desuccinylase: H7849_11225.
Step 8: LL-2,6-Diaminoheptanedioate <=> meso-2,6-Diaminoheptanedioate (R02735, EC 5.1.1.7). Catalysed by diaminopimelate epimerase: dapF (H7849_14670).
Step 9: meso-2,6-Diaminoheptanedioate => L-Lysine. meso-2,6-Diaminoheptanedioate <=> L-Lysine + CO2 (R00451, EC 4.1.1.20). Catalysed by diaminopimelate decarboxylase: lysA (H7849_09085).

Further reactions:
  meso-2,6-Diaminoheptanedioate => UDP-N-acetylmuramoyl-L-alanyl-gamma-D-glutamyl-meso-2,6-diaminopimelate. ATP + UDP-N-acetylmuramoyl-L-alanyl-D-glutamate + meso-2,6-Diaminoheptanedioate <=> ADP + Orthophosphate + UDP-N-acetylmuramoyl-L-alanyl-gamma-D-glutamyl-meso-2,6-diaminopimelate (R02788, EC 6.3.2.13). Catalysed by UDP-N-acetylmuramoyl-L-alanyl-D-glutamate--2,6-diaminopimelate ligase: H7849_00965.
  UDP-N-acetylmuramoyl-L-alanyl-gamma-D-glutamyl-meso-2,6-diaminopimelate => UDP-N-acetylmuramoyl-L-alanyl-D-glutamyl-6-carboxy-L-lysyl-D-alanyl-D-alanine. ATP + UDP-N-acetylmuramoyl-L-alanyl-gamma-D-glutamyl-meso-2,6-diaminopimelate + D-Alanyl-D-alanine <=> ADP + Orthophosphate + UDP-N-acetylmuramoyl-L-alanyl-D-glutamyl-6-carboxy-L-lysyl-D-alanyl-D-alanine (R04617, EC 6.3.2.10). Catalysed by UDP-N-acetylmuramoyl-tripeptide--D-alanyl-D-alanine ligase: H7849_00970.
  L-Homoserine <=> L-Aspartate 4-semialdehyde. L-Homoserine + NAD+ <=> L-Aspartate 4-semialdehyde + NADH + H+ (R01773, EC 1.1.1.3). Catalysed by homoserine dehydrogenase: H7849_12400.
  L-Homoserine <=> L-Aspartate 4-semialdehyde. L-Homoserine + NADP+ <=> L-Aspartate 4-semialdehyde + NADPH + H+ (R01775, EC 1.1.1.3). Catalysed by homoserine dehydrogenase: H7849_12400.

Other genes on the map:
  H7849_23250: hypothetical protein [K05826]

Modules complete in this genome:
  Lysine biosynthesis, succinyl-DAP pathway, aspartate => lysine (M00016)
